Vesicle trafficking > retrograde trafficking > Coat protein I (COPI) coatomer machinery > coat protein recruiting > ARF-GTPase activation > class II ARF-GAP protein
Marchantia polymorpha, MapMan bin assignment (MapMan store resource 538)

Identifier: 22.2.1.2.3.2
Parent bin: Vesicle trafficking > retrograde trafficking > Coat protein I (COPI) coatomer machinery > coat protein recruiting > ARF-GTPase activation

Genes assigned to this bin (3):
- mapoly0063s0097
- mapoly0088s0018
- mapoly0041s0037
